# Krr1
Organism: Mus musculus (translated from human by orthology)
Identifier: Q8BGA5
Protein name: KRR1 small subunit processome component homolog

Regulation collected from pathway and interaction resources:
1. Foxp3 (Forkhead box protein P3) regulates transcription of Krr1 [HTRIdb; PMID 20554955]
2. Binding partners, no direction known: Ewsr1 [HPRD, SPIKE; PMID 16189514, 16713569]; Rps14 [HINT, HuRI, IntAct; PMID 33961781, 34516797, 32296183]; Srpk1 [HINT, InnateDB; PMID 23602568, 32707033]